Organism: Carpinus fangiana
Source: MapMan bin assignment (PLAZA 5.0)

Genes assigned to this bin (1):
- Cfa006268

MapMan bin: Photosynthesis > photophosphorylation > photosystem I > PS-I complex > component PsaL
Identifier: 1.1.4.2.12
Parent bin: Photosynthesis > photophosphorylation > photosystem I > PS-I complex
